Organism: Modestobacter roseus. Proteins placed by automatic annotation (unreviewed entries).

Member: ethanolamine ammonia-lyase (EC 4.3.1.7). Genes: eutB (JD78_02064, A0A562IRA5), eutC (JD78_02063, A0A562IRR7)
  ethanolamine = acetaldehyde + NH4(+) [RHEA:15313]

Pathway: ethanolamine degradation (amine and polyamine degradation) in Modestobacter roseus.
